A KEGG organism pathway
Organism: Syntrophobacter fumaroxidans (Prokaryotes > Bacteria > Thermodesulfobacteriota > Syntrophobacter)
Projected from a reference pathway through KEGG orthologs, so not all of it need apply to this organism.

## Reaction sequence 1 (genes listed for only part of it)
(1) L-Aspartate => 4-Phospho-L-aspartate. ATP + L-Aspartate <=> ADP + 4-Phospho-L-aspartate (R00480, EC 2.7.2.4). Catalysed by aspartate kinase: Sfum_2173.
(2) 4-Phospho-L-aspartate => L-Aspartate 4-semialdehyde. L-Aspartate 4-semialdehyde + Orthophosphate + NADP+ <=> 4-Phospho-L-aspartate + NADPH + H+ (R02291, EC 1.2.1.11). Catalysed by aspartate-semialdehyde dehydrogenase: Sfum_2990, Sfum_3032.
(3) L-Aspartate 4-semialdehyde <=> L-Homoserine. L-Homoserine + NAD+ <=> L-Aspartate 4-semialdehyde + NADH + H+ (R01773, EC 1.1.1.3). Catalysed by homoserine dehydrogenase: Sfum_1218. Alternatively: L-Homoserine + NADP+ <=> L-Aspartate 4-semialdehyde + NADPH + H+ (R01775, EC 1.1.1.3). Catalysed by homoserine dehydrogenase: Sfum_1218.
(4) L-Homoserine => O-Phospho-L-homoserine. Reaction R01771. No gene is listed for this step.
(5) O-Phospho-L-homoserine => L-Threonine. O-Phospho-L-homoserine + H2O <=> L-Threonine + Orthophosphate (R01466, EC 4.2.3.1). Catalysed by threonine synthase: Sfum_1930.

## Reaction sequence 2 (genes listed for only part of it)
(1) 3-Phospho-D-glycerate <=> 3-Phosphonooxypyruvate. 3-Phospho-D-glycerate + NAD+ <=> 3-Phosphonooxypyruvate + NADH + H+ (R01513, EC 1.1.1.95). Catalysed by D-3-phosphoglycerate dehydrogenase / 2-oxoglutarate reductase: Sfum_3136, Sfum_3649.
(2) 3-Phosphonooxypyruvate <=> O-Phospho-L-serine. O-Phospho-L-serine + 2-Oxoglutarate <=> 3-Phosphonooxypyruvate + L-Glutamate (R04173, EC 2.6.1.52). Catalysed by phosphoserine aminotransferase: Sfum_2083.
(3) O-Phospho-L-serine => L-Serine. Reaction R00582. No gene is listed for this step.

## Further reactions
  Glycine <=> L-Serine. 5,10-Methylenetetrahydrofolate + Glycine + H2O <=> Tetrahydrofolate + L-Serine (R00945, EC 2.1.2.1). Catalysed by glycine hydroxymethyltransferase: Sfum_1377.
  L-Serine => Pyruvate. L-Serine <=> Pyruvate + Ammonia (R00220, EC 4.3.1.19). Catalysed by threonine dehydratase: Sfum_0736.
  Dihydrolipoylprotein => Lipoylprotein. Dihydrolipoylprotein + NAD+ <=> Lipoylprotein + NADH + H+ (R03815, EC 1.8.1.4). Catalysed by dihydrolipoyl dehydrogenase: Sfum_2645, Sfum_3549.
  L-Threonine <=> Glycine. L-Threonine <=> Glycine + Acetaldehyde (R00751, EC 4.1.2.48). Catalysed by threonine aldolase: Sfum_0699.
  Glycine <=> L-2-Amino-3-oxobutanoic acid. Acetyl-CoA + Glycine <=> CoA + L-2-Amino-3-oxobutanoic acid (R00371, EC 2.3.1.29). Catalysed by glycine C-acetyltransferase: Sfum_2235.
  Glycine <=> L-Allothreonine. L-Allothreonine <=> Glycine + Acetaldehyde (R06171, EC 4.1.2.48). Catalysed by threonine aldolase: Sfum_0699.
  L-Threonine => 2-Oxobutanoate. L-Threonine <=> 2-Oxobutanoate + Ammonia (R00996, EC 4.3.1.19). Catalysed by threonine dehydratase: Sfum_0736.
  L-Serine => Phosphatidylserine. CDP-diacylglycerol + L-Serine <=> CMP + Phosphatidylserine (R01800, EC 2.7.8.8). Catalysed by CDP-diacylglycerol---serine O-phosphatidyltransferase: Sfum_2986, Sfum_3028.
  L-Serine => L-Tryptophan. L-Serine + Indoleglycerol phosphate <=> L-Tryptophan + D-Glyceraldehyde 3-phosphate + H2O (R02722, EC 4.2.1.20). Catalysed by tryptophan synthase alpha chain: Sfum_1770; tryptophan synthase beta chain: Sfum_1771; tryptophan synthase beta chain: Sfum_2404.
  D-Glycerate => 2-Phospho-D-glycerate. D-Glycerate + ATP <=> 2-Phospho-D-glycerate + ADP (R08572, EC 2.7.1.165). Catalysed by glycerate 2-kinase: Sfum_3915.
  2-Phospho-D-glycerate <=> 3-Phospho-D-glycerate (R01518, EC 5.4.2.11, 5.4.2.12). Catalysed by 2,3-bisphosphoglycerate-dependent phosphoglycerate mutase: Sfum_1477; 2,3-bisphosphoglycerate-independent phosphoglycerate mutase: Sfum_2410; 2,3-bisphosphoglycerate-independent phosphoglycerate mutase: Sfum_1217.

This pathway is Glycine, serine and threonine metabolism - Syntrophobacter fumaroxidans.
KEGG pathway sfu00260
Class: Metabolism > Amino acid metabolism
